One subsystem of EMBL GEMs Gryllotalpicola ginsengisoli DSM 22003, a genome-scale metabolic model of Gryllotalpicola ginsengisoli DSM 22003: 3 reactions and 3 genes.
The model file names no subsystems; reactions are grouped by the subsystem or pathway that their identifiers have in BiGG, VMH, KEGG or MetaCyc, so a group may be only a fragment of its pathway.

- D-Fructose 1-phosphate <=> Dihydroxyacetone phosphate + D-Glyceraldehyde in the cytosol. D Fructose 1 phosphate D glyceraldehyde 3 phosphate lyase (EC 4.1.2.13), encoded by WP_022882580.1.
- H+ [extracellular space] + L-Rhamnose [extracellular space] => H+ [cytosol] + L-Rhamnose [cytosol]. L-rhamnose transport via proton symport, encoded by WP_051142718.1.
- Nicotinamide adenine dinucleotide + D-Sorbitol => D-Fructose + H+ + Nicotinamide adenine dinucleotide - reduced in the cytosol. D sorbitol dehydrogenase  D fructose producing (EC 1.1.1.15), encoded by WP_022880675.1.

Subsystem: Fructose and mannose metabolism